One subsystem of Gut microbiome atlas model msp_1062, a genome-scale metabolic model of unclassified Oscillibacter (metagenomic species pangenome msp_1062): 11 reactions.
The model file names no subsystems; reactions are grouped by the subsystem or pathway that their identifiers have in BiGG, VMH, KEGG or MetaCyc, so a group may be only a fragment of its pathway.

1. ATP:D-ribose 5-phosphotransferase, EC 2.7.1.15
   ATP + D-Ribose => ADP + ribose-5-phosphate  (cytosol)

2. ATP:D-ribose-5-phosphate pyrophosphotransferase, EC 2.7.6.1
   ATP + ribose-5-phosphate => AMP + PRPP  (cytosol)

3. D-Ribose 1,5-phosphomutase, EC 5.4.2.2, 5.4.2.7
   Ribose 1-phosphate <=> ribose-5-phosphate  (cytosol)

4. 2-Deoxy-D-ribose-5-phosphate acetaldehyde-lyase, EC 4.1.2.4
   deoxyribose-5-phosphate <=> Acetaldehyde + Glyceraldehyde3-phosphate  (cytosol)

5. Sedoheptulose-7-phosphate:D-glyceraldehyde-3-phosphate, EC 2.2.1.1
   Glyceraldehyde3-phosphate + Sedoheptulose7-phosphate => ribose-5-phosphate + D-Xylulose5-phosphate  (cytosol)

6. D-Ribulose-5-phosphate 3-epimerase, EC 5.1.3.1
   D-Ribulose5-phosphate <=> D-Xylulose5-phosphate  (cytosol)

7. D-Xylulose 5-phosphate D-glyceraldehyde-3-phosphate-lyase, EC 4.1.2.9
   Phosphate + H+ + D-Xylulose5-phosphate => H2O + Glyceraldehyde3-phosphate + Acetylphosphate  (cytosol)

8. beta-D-Glucose:NAD+ 1-oxoreductase, EC 1.1.1.47
   NAD + beta-D-Glucose <=> NADH + H+ + Gluconolactone  (cytosol)

9. beta-D-Glucose:NADP+ 1-oxoreductase, EC 1.1.1.47
   NADP + beta-D-Glucose <=> NADPH + H+ + Gluconolactone  (cytosol)

10. Deoxyribokinase, EC 2.7.1.15
   ADP + deoxyribose-5-phosphate <=> ATP + Thyminose  (cytosol)

11. glycerate kinase, EC 2.7.1.31
   ATP + Glycerate => ADP + 2-Phospho-D-glycerate  (cytosol)

Subsystem: Pentose phosphate pathway